UDP-L-arabinose biosynthesis and transport

Organism: Asparagus officinalis
Source: Plant Reactome R-AOF-1119574; GO: UDP-L-arabinose biosynthetic process (GO:0033358)

Inferred computationally, by protein orthology, from the curated rice pathway; names of forms and residue numbers follow that pathway's proteins.

Parent pathway: Carbohydrate metabolism

Steps, following the curated links (steps without a link are placed after those that make their inputs):

Step 1. L-arabinose-->beta-L-arabinose 1-phosphate
Reaction: L-arabinose + ATP → beta-L-arabinose 1-phosphate + ADP
Takes place in: cytosol
Catalysed by: LOC109840124, L-arabinokinase activity (EC 2.7.1.46)
Where:
  L-arabinose = L-arabinopyranose
Leads to: step 2

Step 2. beta-L-arabinose 1-phosphate+UTP->UDP-L-arabinose+diphosphate
Reaction: UTP + beta-L-arabinose 1-phosphate + H+ → PPi + UDP-beta-L-arabinopyranose
Takes place in: cytosol
Catalysed by: LOC109850719, L-arabinokinase activity (EC 2.7.1.46)

Step 3. UDP-arabinofuranose->UDP-L-arabinose
Reaction: UDP-beta-L-arabinofuranose → UDP-beta-L-arabinopyranose
Takes place in: cytosol
Catalysed by: UAM [Golgi membrane], UDP-arabinopyranose mutase activity (EC 5.4.99.30)
Where:
  UAM = complex of LOC109849488, LOC109837666, Ghost homologue of UAM3/RGP3

Step 4. UDP-L-arabinopyranose->UDP-Xyl
Reaction: UDP-beta-L-arabinopyranose → UDP-Xyl
Takes place in: Golgi lumen
Catalysed by: UEL [Golgi membrane], UDP-arabinose 4-epimerase activity (EC 5.1.3.5)
Where:
  UDP-Xyl = UDP-alpha-D-xylose(2-)
  UEL = any of LOC109833076, LOC109845486

Step 5. UDP-Xyl->UDP-L-arabinopyranose
Reaction: UDP-Xyl → UDP-beta-L-arabinopyranose
Takes place in: Golgi lumen

Step 6. UDP-L-arabinose--->UDP-arabinofuranose
Reaction: UDP-beta-L-arabinopyranose → UDP-beta-L-arabinofuranose
Takes place in: cytosol

Step 7. transport of UDP-AraF from cyt to Golgi
Reaction: UDP-beta-L-arabinofuranose [cytosol] → UDP-beta-L-arabinofuranose [Golgi lumen]
Catalysed by: LOC109829629 [Golgi membrane], arabinose transmembrane transporter activity

Step 8. UDP-glucose + 2 NAD+ + H2O -->UDP-glucuronate + 2 NADH + 2 H+
Reaction: UDP-Glc + 2 NAD+ + H2O → UDP-GlcA + 2 H+ + 2 NADH
Takes place in: cytosol
Catalysed by: A4U43_C07F29550, UDP-glucose 6-dehydrogenase activity (EC 1.1.1.22)
Where:
  UDP-Glc = UDP-alpha-D-glucose(2-)
  UDP-GlcA = UDP-alpha-D-glucuronate(3-)

Step 9. Transport of UDP-glucuronate from cyt to golgi lumen
Reaction: UDP-GlcA [cytosol] → UDP-GlcA [Golgi lumen]
Catalysed by: Homologues of UUAT1 [Golgi membrane], UDP-glucuronate transmembrane transporter activity
Where:
  Homologues of UUAT1 = any of LOC109841487, A4U43_C07F3680

Members (10): A4U43_C07F29550, A4U43_C07F3680, LOC109829629, LOC109833076, LOC109837666, LOC109840124, LOC109841487, LOC109845486, LOC109849488, LOC109850719